# Folate biosynthesis - Candidatus Comchoanobacter bicostacola
KEGG pathway gbac00790
Organism: Candidatus Comchoanobacter bicostacola (Prokaryotes > Bacteria > other Gammaproteobacteria > Comchoanobacter)
Projected from a reference pathway through KEGG orthologs, so not all of it need apply to this organism.
Class: Metabolism > Metabolism of cofactors and vitamins

Reactions:
- Dihydrofolate <=> Tetrahydrofolate. Tetrahydrofolate + NAD+ <=> Dihydrofolate + NADH + H+ (R00936, EC 1.5.1.3). Catalysed by dihydrofolate reductase: MMH89_00955.
- Dihydrofolate <=> Tetrahydrofolate. Tetrahydrofolate + NADP+ <=> Dihydrofolate + NADPH + H+ (R00939, EC 1.5.1.3). Catalysed by dihydrofolate reductase: MMH89_00955.
- Dihydrofolate <=> Folate. Dihydrofolate + NAD+ <=> Folate + NADH + H+ (R02235, EC 1.5.1.3). Catalysed by dihydrofolate reductase: MMH89_00955.
- Folate => Tetrahydrofolate. Tetrahydrofolate + 2 NAD+ <=> Folate + 2 NADH + 2 H+ (R00937, EC 1.5.1.3). Catalysed by dihydrofolate reductase: MMH89_00955.
- Folate => Tetrahydrofolate. Tetrahydrofolate + 2 NADP+ <=> Folate + 2 NADPH + 2 H+ (R00940, EC 1.5.1.3). Catalysed by dihydrofolate reductase: MMH89_00955.
- Dihydrofolate <=> Folate. Dihydrofolate + NADP+ <=> Folate + NADPH + H+ (R02236, EC 1.5.1.3). Catalysed by dihydrofolate reductase: MMH89_00955.
- 7,8-Dihydrobiopterin => Tetrahydrobiopterin. Tetrahydrobiopterin + NADP+ <=> 7,8-Dihydrobiopterin + NADPH + H+ (R11765, EC 1.5.1.3). Catalysed by dihydrofolate reductase: MMH89_00955.
